Organism: Actinophytocola algeriensis. Proteins placed by automatic annotation (unreviewed entries).

Sub-pathway: phosphatidylethanolamine from CDP-diacylglycerol
Step 2 of 2: phosphatidylserine decarboxylase (EC 4.1.1.65). Genes: psd (FHR82_003562, A0A7W7Q5L4)
  a 1,2-diacyl-sn-glycero-3-phospho-L-serine + H(+) = a 1,2-diacyl-sn-glycero-3-phosphoethanolamine + CO2 [RHEA:20828]

Pathway: phosphatidylethanolamine biosynthesis (phospholipid metabolism) in Actinophytocola algeriensis.
